Cell cycle organisation > mitosis and meiosis > chromosome segregation > kinetochore proteins > NDC80 outer kinetochore complex
Oryza sativa ssp. japonica, MapMan bin assignment (PLAZA 5.0)

Identifier: 13.3.2.3.2
Parent bin: Cell cycle organisation > mitosis and meiosis > chromosome segregation > kinetochore proteins
Child terms with annotated genes: Cell cycle organisation > mitosis and meiosis > chromosome segregation > kinetochore proteins > NDC80 outer kinetochore complex > component NDC80 (1); Cell cycle organisation > mitosis and meiosis > chromosome segregation > kinetochore proteins > NDC80 outer kinetochore complex > component NUF2 (2); Cell cycle organisation > mitosis and meiosis > chromosome segregation > kinetochore proteins > NDC80 outer kinetochore complex > component SPC25 (2); Cell cycle organisation > mitosis and meiosis > chromosome segregation > kinetochore proteins > NDC80 outer kinetochore complex > component MUN/SPC24 (1)

Cell cycle organisation > mitosis and meiosis > chromosome segregation > kinetochore proteins > NDC80 outer kinetochore complex > component NDC80 (1):
LOC4345797

Cell cycle organisation > mitosis and meiosis > chromosome segregation > kinetochore proteins > NDC80 outer kinetochore complex > component NUF2 (2):
LOC4333309, LOC4344736

Cell cycle organisation > mitosis and meiosis > chromosome segregation > kinetochore proteins > NDC80 outer kinetochore complex > component SPC25 (2):
LOC4326399 LOC4337591

Cell cycle organisation > mitosis and meiosis > chromosome segregation > kinetochore proteins > NDC80 outer kinetochore complex > component MUN/SPC24 (1):
- LOC4335959 (kinetochore protein SPC24 homolog)
